5-methoxycarbonylmethyl-2-thiouridine-tRNA biosynthesis in Coniochaeta pulveracea

Class: tRNA modification. Proteins placed by automatic annotation (unreviewed entries).

Member: molybdopterin-synthase adenylyltransferase (EC 2.7.7.80); molybdopterin synthase sulfurtransferase (EC 2.8.1.11). Genes: UBA4 (DL546_000743, A0A420XWI0)
  [molybdopterin-synthase sulfur-carrier protein]-C-terminal Gly-Gly + ATP + H(+) = [molybdopterin-synthase sulfur-carrier protein]-C-terminal Gly-Gly-AMP + diphosphate [RHEA:43616]
  [molybdopterin-synthase sulfur-carrier protein]-C-terminal Gly-Gly-AMP + S-sulfanyl-L-cysteinyl-[cysteine desulfurase] + AH2 = [molybdopterin-synthase sulfur-carrier protein]-C-terminal-Gly-aminoethanethioate + L-cysteinyl-[cysteine desulfurase] + A + AMP + 2 H(+) [RHEA:48612]
Member: tRNA carboxymethyluridine synthase (EC 2.3.1.311). Genes: ELP3 (DL546_003873, A0A420Y872)
  uridine(34) in tRNA + acetyl-CoA + S-adenosyl-L-methionine + H2O = 5-(carboxymethyl)uridine(34) in tRNA + 5'-deoxyadenosine + L-methionine + CoA + 2 H(+) [RHEA:61020]
Other members. Genes: DL546_002009 (A0A420Y271), DL546_007190 (A0A420YA31), URM1 (DL546_005650, A0A420YAW9), DL546_005570 (A0A420YBD5), DL546_007001 (A0A420YD81), DL546_009392 (A0A420YJ61), NCS2 (DL546_007758, A0A420YJH3), NCS6 (DL546_009635, A0A420YMZ6)
